AMP biosynthesis via salvage pathway in Candidatus Neoehrlichia procyonis str. RAC413

Class: Purine metabolism. Proteins placed by automatic annotation (unreviewed entries).

Sub-pathway: AMP from ADP
Step 1 of 1: adenylate kinase (EC 2.7.4.3). Genes: adk (NLO413_0418, A0A0F3NQ79)
  AMP + ATP = 2 ADP [RHEA:12973]
